One subsystem of Aeromonas_bestiarum_S6_bc6_testmultiplegenomes (TheMEMOLab/SalmonMicrobialGenomeAtlas_SMGA), a genome-scale metabolic model of Aeromonas bestiarum: 12 reactions and 8 genes.

- 3-methyl-2-oxobutanoate + Water + 5,10-Methylenetetrahydrofolate → 2-Dehydropantoate + 5,6,7,8-Tetrahydrofolate in the cytosol. 3-methyl-2-oxobutanoate hydroxymethyltransferase (EC 2.1.2.11), encoded by Aeromonas_bestiarum_S6_bc6__testmultiplegenomes.RAST.CDS.4441.
- 2-Dehydropantoate + proton + Nicotinamide adenine dinucleotide phosphate - reduced ⇌ Nicotinamide adenine dinucleotide phosphate + (R)-Pantoate in the cytosol. 2 dehydropantoate 2 reductase, encoded by Aeromonas_bestiarum_S6_bc6__testmultiplegenomes.RAST.CDS.74.
- beta-alanine + ATP + (R)-Pantoate → AMP + proton + (R)-Pantothenate + Diphosphate in the cytosol. pantothenate synthase (EC 6.3.2.1), encoded by Aeromonas_bestiarum_S6_bc6__testmultiplegenomes.RAST.CDS.4440.
- ATP + (R)-Pantothenate → D-4-Phosphopantothenate + ADP + proton in the cytosol. Pantothenate Kinase (EC 2.7.1.33), encoded by Aeromonas_bestiarum_S6_bc6__testmultiplegenomes.RAST.CDS.3361.
- D-4-Phosphopantothenate + ATP + L-cysteine → N-((R)-4-Phosphopantothenoyl)-L-cysteine + AMP + proton + Diphosphate in the cytosol. Phosphopantothenate-Cysteine Ligase (EC 6.3.2, 6.3.2.5), encoded by Aeromonas_bestiarum_S6_bc6__testmultiplegenomes.RAST.CDS.3729.
- N-((R)-4-Phosphopantothenoyl)-L-cysteine + proton → Carbon dioxide + Pantetheine 4-phosphate in the cytosol. Phosphopantothenoylcysteine Decarboxylase (EC 4.1.1.36), encoded by Aeromonas_bestiarum_S6_bc6__testmultiplegenomes.RAST.CDS.3729.
- ATP + proton + Pantetheine 4-phosphate → Dephospho-CoA + Diphosphate in the cytosol. Phosphopantetheine Adenylyltransferase (Ec 2.7.7.3), encoded by Aeromonas_bestiarum_S6_bc6__testmultiplegenomes.RAST.CDS.3736.
- ATP + Dephospho-CoA → ADP + Coenzyme A + proton in the cytosol. Dephospho Coenzyme A Kinase (EC 2.7.1.24), encoded by Aeromonas_bestiarum_S6_bc6__testmultiplegenomes.RAST.CDS.3158.
- ATP + pantetheine ⇌ ADP + proton + Pantetheine 4-phosphate in the cytosol. ATP:Pantothenate 4-Phosphotransferase, encoded by Aeromonas_bestiarum_S6_bc6__testmultiplegenomes.RAST.CDS.3361.
- D-4-Phosphopantothenate + CTP + L-cysteine → N-((R)-4-Phosphopantothenoyl)-L-cysteine + CMP + proton + Diphosphate in the cytosol. (R)-4-Phosphopantothenate:L-Cysteine Ligase Ec:6.3.2.5, encoded by Aeromonas_bestiarum_S6_bc6__testmultiplegenomes.RAST.CDS.3729.
- apoprotein + Coenzyme A → acyl carrier protein + proton + adenosine 3,5-bismonophosphate(4-) in the cytosol. acyl-carrier protein synthase (EC 2.7.8.7), no gene assigned.
- acyl carrier protein + Water → apoprotein + proton + Pantetheine 4-phosphate in the cytosol. [acyl-carrier-protein] phosphodiesterase (EC 3.1.4.14), encoded by Aeromonas_bestiarum_S6_bc6__testmultiplegenomes.RAST.CDS.1955.

Subsystem: CoA synthesis